Organism: Homo sapiens

Components:
SNX17 (Sorting nexin-17, UniProt Q15036)
SEZ6L (Seizure 6-like protein, UniProt Q9BYH1)

hu.MAP: huMAP3_01844.1
Evidence: machine learning method evidence used in automatic assertion (ECO:0008004)

Complex: Predicted complex SEZ6L-SNX17
Complex Portal accession: CPX-22807